Organism: Solanum lycopersicum
Source: MapMan bin assignment (MapMan store resource 539)

Genes assigned to this bin (1):
- MHX (magnesium/proton exchanger-like)

MapMan bin: Solute transport > carrier-mediated transport > CDF superfamily > CaCA family > magnesium cation:proton antiporter (MHX)
Identifier: 24.2.9.1.3
Parent bin: Solute transport > carrier-mediated transport > CDF superfamily > CaCA family
